Pathway: Homologous recombination - Rickettsia tillamookensis
KEGG pathway rtl03440
Organism: Rickettsia tillamookensis (Prokaryotes > Bacteria > Alphaproteobacteria > Rickettsia)
Projected from a reference pathway through KEGG orthologs, so not all of it need apply to this organism.
Class: Genetic Information Processing > Replication and repair

Genes:
* recJ (H6P87_00720): Single-stranded-DNA-specific exonuclease RecJ [K07462; EC 3.1.-.-]
* ssb (H6P87_01311): Single-stranded DNA-binding protein [K03111]
* recF (H6P87_00037): DNA replication and repair protein RecF [K03629]
* recO (H6P87_00837): DNA repair protein RecO [K03584]
* recR (H6P87_00625): Recombination protein RecR [K06187]
* recA (H6P87_01204): Protein RecA [K03553]
* ruvA (H6P87_00544): Holliday junction ATP-dependent DNA helicase RuvA [K03550]
* ruvB_1 (H6P87_00546): Holliday junction ATP-dependent DNA helicase RuvB [K03551; EC 5.6.2.4]
* ruvC (H6P87_00167): Crossover junction endodeoxyribonuclease RuvC [K01159; EC 3.1.21.10]
* recG (H6P87_00936): ATP-dependent DNA helicase RecG [K03655; EC 5.6.2.4]
* dnaE1 (H6P87_01229): DNA polymerase III subunit alpha [K02337; EC 2.7.7.7]
* dnaN (H6P87_00595): Beta sliding clamp [K02338; EC 2.7.7.7]
* ruvB_2 (H6P87_01350): Holliday junction ATP-dependent DNA helicase RuvB [K02343; EC 2.7.7.7]
* H6P87_00252: hypothetical protein [K02340; EC 2.7.7.7]
* H6P87_00229: hypothetical protein [K02341; EC 2.7.7.7]
* dnaQ (H6P87_01154): DNA polymerase III subunit epsilon [K02342; EC 2.7.7.7]
* H6P87_01360: hypothetical protein [K02339; EC 2.7.7.7]
* priA (H6P87_00824): Primosomal protein N' [K04066; EC 5.6.2.4]
